Glutathione metabolism in Niabella drilacis

Class: Sulfur metabolism. Proteins placed by automatic annotation (unreviewed entries).

Member: glutathione gamma-glutamate hydrolase (EC 3.4.19.13); gamma-glutamyltransferase (EC 2.3.2.2). Genes: SAMN04487894_10852 (A0A1G6TVP9)
  an S-substituted glutathione + H2O = an S-substituted L-cysteinylglycine + L-glutamate [RHEA:59468]
  glutathione + H2O = L-cysteinylglycine + L-glutamate [RHEA:28807]
  an N-terminal (5-L-glutamyl)-[peptide] + an alpha-amino acid = 5-L-glutamyl amino acid + an N-terminal L-alpha-aminoacyl-[peptide] [RHEA:23904]
